Organism: Oryza rufipogon
Source: PlantRegMap (part 5 of 7)
Method: promoter scan with the factor's binding motif, no further support

Genes with the motif in their promoter, continued:
ORUFI12G01010 ORUFI06G24250 ORUFI05G16710 ORUFI02G13420 ORUFI10G10190 ORUFI02G24610 ORUFI11G22790 ORUFI07G20440 ORUFI01G25250 ORUFI09G03180 ORUFI04G30740 ORUFI03G17280 ORUFI02G31280 ORUFI05G06210 ORUFI05G06540 ORUFI02G21740 ORUFI01G44340 ORUFI02G34980 ORUFI07G13930 ORUFI05G28720 ORUFI11G20750 ORUFI01G10510 ORUFI10G20160 ORUFI03G00910 ORUFI06G05440
ORUFI01G44400 ORUFI07G05570 ORUFI04G13420 ORUFI02G09100 ORUFI01G49190 ORUFI05G06700 ORUFI05G20560 ORUFI07G13020 ORUFI07G13700 ORUFI01G14450 ORUFI02G08590 ORUFI11G06110 ORUFI01G14400 ORUFI09G10740 ORUFI02G38590 ORUFI02G02410 ORUFI05G23810 ORUFI02G08870 ORUFI01G22980 ORUFI02G18240 ORUFI03G33020 ORUFI07G09740 ORUFI04G03770 ORUFI06G25960 ORUFI01G15310
ORUFI05G21950 ORUFI09G09690 ORUFI03G08600 ORUFI02G14720 ORUFI06G29400 ORUFI11G14740 ORUFI04G16970 ORUFI03G17650 ORUFI09G20370 ORUFI11G21970 ORUFI11G19500 ORUFI06G18320 ORUFI10G09790 ORUFI10G09650 ORUFI10G10800 ORUFI01G28470 ORUFI11G20550 ORUFI12G13390 ORUFI03G12070 ORUFI01G08710 ORUFI05G27870 ORUFI09G12170 ORUFI03G07660 ORUFI04G19740 ORUFI07G15450
ORUFI01G45430 ORUFI04G24370 ORUFI01G31940 ORUFI04G14370 ORUFI01G27300 ORUFI02G04050 ORUFI06G00520 ORUFI12G14760 ORUFI05G17260 ORUFI08G08010 ORUFI01G15800 ORUFI08G25780 ORUFI03G01790 ORUFI08G17560 ORUFI12G06120 ORUFI01G06800 ORUFI02G17330 ORUFI11G22040 ORUFI03G38340 ORUFI01G48490 ORUFI02G08840 ORUFI07G13650 ORUFI06G05940 ORUFI02G22840 ORUFI07G21900
ORUFI03G18940 ORUFI07G08980 ORUFI03G05040 ORUFI02G27500 ORUFI02G36650 ORUFI04G31130 ORUFI03G37320 ORUFI12G21430 ORUFI06G27200 ORUFI01G44420 ORUFI08G14660 ORUFI01G20120 ORUFI02G08070 ORUFI06G02310 EPlORUG00000002879 ORUFI10G19790 ORUFI12G14490 ORUFI01G11500 EPlORUG00000002688 ORUFI11G09720 ORUFI01G28650 ORUFI06G20100 ORUFI05G07830 ORUFI09G06300 EPlORUG00000002416
ORUFI01G35100 ORUFI06G03990 ORUFI01G32110 ORUFI12G16630 ORUFI04G29320 ORUFI05G04980 ORUFI09G11040 ORUFI04G11710 ORUFI04G18630 ORUFI05G28480 ORUFI11G04610 ORUFI07G05350 ORUFI07G23980 ORUFI07G17260 ORUFI01G45660 ORUFI11G01590 ORUFI03G38640 ORUFI11G02920 ORUFI03G31320 ORUFI03G41040 ORUFI08G21240 ORUFI01G29260 ORUFI08G11390 ORUFI01G02860 ORUFI01G15280
ORUFI12G19260 ORUFI06G28930 ORUFI06G23470 ORUFI03G00960 ORUFI05G15170 ORUFI01G05960 ORUFI06G05710 ORUFI07G14070 ORUFI02G22860 ORUFI05G21560 EPlORUG00000000232 ORUFI05G13730 ORUFI10G06300 ORUFI11G22910 ORUFI09G16820 ORUFI04G20850 ORUFI10G20590 ORUFI01G12770 ORUFI07G06860 ORUFI06G08320 ORUFI06G25100 ORUFI05G22950 ORUFI04G01740 ORUFI04G14620 ORUFI05G05420
ORUFI06G17390 ORUFI05G14700 ORUFI08G16550 ORUFI10G02140 ORUFI08G17110 ORUFI09G08860 ORUFI05G00920 ORUFI02G25570 ORUFI01G12100 ORUFI05G04090 ORUFI03G25320 ORUFI12G20630 EPlORUG00000003140 ORUFI05G12630 ORUFI10G07590 ORUFI03G40490 ORUFI03G23540 ORUFI11G22450 ORUFI12G16930 ORUFI03G04970 ORUFI08G08690 ORUFI07G16600 ORUFI08G04460 ORUFI05G01110 ORUFI01G17920
ORUFI03G10070 ORUFI08G24380 ORUFI01G14010 ORUFI10G13850 ORUFI11G11800 ORUFI04G15650 ORUFI10G13220 ORUFI02G05920 ORUFI01G11140 ORUFI12G12890 ORUFI04G03720 ORUFI09G16160 ORUFI04G14830 ORUFI03G35050 ORUFI10G13910 ORUFI05G02260 ORUFI03G03630 ORUFI01G34790 ORUFI06G17880 ORUFI01G03720 ORUFI07G24780 ORUFI11G22250 ORUFI12G02670 ORUFI07G11750 ORUFI06G16830
ORUFI12G09570 ORUFI02G19560 ORUFI03G18040 ORUFI11G12160 ORUFI03G21630 ORUFI01G17220 ORUFI05G26160 ORUFI09G13050 ORUFI09G04000 ORUFI10G04080 ORUFI09G11570 ORUFI01G45500 ORUFI03G27670 ORUFI01G15990 ORUFI09G16000 ORUFI01G38150 ORUFI10G11330 ORUFI05G26950 ORUFI07G02550 ORUFI11G21680 ORUFI06G07170 ORUFI02G07900 ORUFI06G22450 ORUFI09G01550 ORUFI01G02380
ORUFI07G13140 ORUFI12G00640 ORUFI01G13990 ORUFI06G11600 ORUFI03G00980 ORUFI08G12670 ORUFI07G20400 ORUFI04G18170 ORUFI03G11270 ORUFI08G02440 ORUFI09G11780 ORUFI07G16820 ORUFI12G18680 ORUFI12G14610 ORUFI02G11580 ORUFI05G20190 ORUFI02G18990 ORUFI06G02970 ORUFI04G15080 ORUFI06G08480 ORUFI02G26040 ORUFI08G05700 ORUFI09G01020 ORUFI09G08970 ORUFI02G00200
EPlORUG00000000712 ORUFI01G43780 ORUFI01G26530 ORUFI08G17490 ORUFI02G26360 ORUFI05G29150 ORUFI09G07300 ORUFI12G05160 ORUFI12G07480 ORUFI01G12250 ORUFI01G48700 ORUFI08G04390 ORUFI11G25240 ORUFI05G03070 ORUFI03G38140 ORUFI10G13190 ORUFI03G12500 ORUFI02G36060 ORUFI01G37500 ORUFI08G03580 ORUFI08G03900 ORUFI12G08650 ORUFI08G11720 ORUFI05G02540 ORUFI07G00710
ORUFI01G00860 ORUFI11G17310 ORUFI07G13350 ORUFI09G06560 ORUFI07G01760 ORUFI06G24910 ORUFI01G41520 ORUFI01G14200 ORUFI09G15520 ORUFI03G40930 ORUFI07G00240 ORUFI01G44770 ORUFI04G24160 ORUFI06G26700 ORUFI10G18830 ORUFI06G12380 EPlORUG00000000904 ORUFI01G39660 ORUFI08G01910 ORUFI06G11960 ORUFI04G25150 ORUFI10G04000 ORUFI10G17130 ORUFI07G04980 ORUFI08G18100
ORUFI07G15800 ORUFI02G02990 ORUFI10G17300 ORUFI01G46450 ORUFI07G12340 ORUFI09G07780 ORUFI02G15790 ORUFI10G15830 ORUFI12G01350 ORUFI03G00940 ORUFI07G15190 ORUFI06G08640 ORUFI12G00240 ORUFI07G10150 ORUFI02G35970 ORUFI02G18420 ORUFI12G04600 ORUFI05G04620 ORUFI12G20680 ORUFI11G22480 ORUFI03G41780 ORUFI04G22570 ORUFI02G28100 ORUFI03G05240 ORUFI06G27570
ORUFI08G24980 ORUFI03G20300 ORUFI05G14900 ORUFI03G24690 ORUFI01G10840 ORUFI02G35260 ORUFI02G11010 ORUFI02G03310 ORUFI07G03110 ORUFI01G24770 ORUFI07G08950 ORUFI04G23520 ORUFI09G09370 ORUFI03G13040 ORUFI11G12270 ORUFI12G22410 ORUFI04G00240 ORUFI09G04220 ORUFI05G22710 ORUFI08G10300 ORUFI09G12210 ORUFI09G09210 ORUFI01G23860 ORUFI05G06050 ORUFI06G10030
ORUFI02G18350 ORUFI01G35140 ORUFI01G20470 ORUFI12G05720 ORUFI02G02710 ORUFI01G20530 ORUFI06G04480 ORUFI09G14990 ORUFI11G14580 ORUFI07G09410 ORUFI01G12950 ORUFI01G13950 ORUFI01G11040 ORUFI06G19420 ORUFI03G32740 ORUFI03G21840 ORUFI03G29880 ORUFI01G02580 ORUFI05G16850 ORUFI06G28990 ORUFI11G08710 ORUFI07G10880 ORUFI04G06270 ORUFI05G01520 ORUFI10G21020
ORUFI04G01900 ORUFI01G33950 ORUFI10G14600 ORUFI04G18740 ORUFI08G07780 ORUFI02G39470 ORUFI08G22530 ORUFI08G11660 ORUFI05G22300 ORUFI06G12570 ORUFI01G05300 ORUFI03G29290 ORUFI08G19250 ORUFI12G17460 ORUFI10G04190 ORUFI03G16810 ORUFI08G20670 ORUFI08G11020 ORUFI10G09620 ORUFI11G00900 ORUFI04G01020 ORUFI05G14960 ORUFI02G09260 ORUFI11G01860 ORUFI06G24750
ORUFI03G21150 ORUFI12G06590 ORUFI02G14170 ORUFI07G15640 ORUFI11G04550 ORUFI01G07790 ORUFI01G32400 ORUFI08G19830 ORUFI12G10280 ORUFI05G02740 ORUFI10G20480 ORUFI02G01890 ORUFI01G13110 ORUFI02G36460 ORUFI05G03520 ORUFI09G11930 ORUFI10G03130 ORUFI07G11560 ORUFI05G29500 ORUFI10G19810 ORUFI09G18180 ORUFI08G20060 ORUFI05G15290 ORUFI12G00800 ORUFI06G10940
ORUFI03G21070 ORUFI11G17290 ORUFI08G26120 ORUFI02G12070 ORUFI08G15800 ORUFI08G20300 ORUFI06G01540 ORUFI01G12450 ORUFI03G07320 ORUFI05G15720 ORUFI09G12850 ORUFI03G10080 ORUFI02G03610 ORUFI12G21600 ORUFI04G02220 ORUFI03G03110 ORUFI03G39290 ORUFI12G10220 ORUFI06G19860 ORUFI08G02230 ORUFI07G06200 ORUFI01G08820 ORUFI02G00950 ORUFI03G24990 ORUFI02G27410
ORUFI07G28020 ORUFI02G39710 ORUFI05G20090 ORUFI05G29090 ORUFI01G20820 EPlORUG00000000370 ORUFI03G36720 ORUFI01G37670 ORUFI02G36620 ORUFI07G05400 ORUFI03G27990 ORUFI02G28070 ORUFI08G16860 ORUFI08G04140 ORUFI06G18420 ORUFI11G07880 ORUFI02G13510 ORUFI01G13420 ORUFI05G15530 ORUFI04G22250 ORUFI08G25830 ORUFI01G00100 ORUFI12G13220 ORUFI05G10460 ORUFI07G10480
ORUFI12G12980 ORUFI03G05830 ORUFI02G12450 ORUFI02G26210 ORUFI11G22860 ORUFI01G38260 EPlORUG00000000916 ORUFI05G26510 ORUFI04G29300 ORUFI10G07660 ORUFI10G15950 ORUFI06G10830 ORUFI12G13400 ORUFI01G34390 ORUFI03G06700 ORUFI01G47600 ORUFI11G09600 ORUFI06G00830 ORUFI10G17670 ORUFI12G14570 ORUFI08G25670 ORUFI02G06160 ORUFI05G15890 ORUFI05G23230 ORUFI01G01960
ORUFI10G10220 ORUFI03G34280 ORUFI03G33430 ORUFI07G01680 ORUFI06G24270 ORUFI03G04110 ORUFI07G04830 ORUFI09G15860 ORUFI06G20160 ORUFI12G16480 ORUFI06G21700 ORUFI12G04230 ORUFI07G04300 ORUFI05G28120 ORUFI02G37490 ORUFI08G00130 ORUFI07G26730 ORUFI03G00300 ORUFI04G06710 ORUFI02G21470 ORUFI06G23890 ORUFI05G03300 ORUFI02G39090 ORUFI08G13970 ORUFI01G02230
ORUFI07G02080 ORUFI02G23810 ORUFI11G00800 ORUFI02G18900 ORUFI06G02230 ORUFI08G03600 ORUFI08G13050 ORUFI03G37220 ORUFI10G15890 ORUFI01G00380 ORUFI01G04360 ORUFI11G14390 ORUFI07G09950 ORUFI12G13210 ORUFI03G08190 ORUFI09G18360 ORUFI10G11490 EPlORUG00000001514 ORUFI07G14050 ORUFI01G00620 ORUFI03G03060 ORUFI09G03440 ORUFI01G35320 ORUFI07G01370 ORUFI01G05050
ORUFI07G05950 ORUFI07G26170 ORUFI10G09780 ORUFI02G06010 ORUFI09G08190 ORUFI11G13470 ORUFI02G34390 ORUFI02G21300 ORUFI08G17680 ORUFI05G22030 ORUFI01G11590 ORUFI04G25380 ORUFI09G08730 ORUFI12G16830 ORUFI12G03680 ORUFI10G16030 ORUFI06G29000 ORUFI04G22700 ORUFI11G16650 ORUFI06G11290 ORUFI07G01360 ORUFI06G12480 ORUFI10G00680 ORUFI03G38590 ORUFI02G10360
ORUFI02G40110 ORUFI09G21400 ORUFI03G35220 ORUFI01G36120 ORUFI10G17370 ORUFI06G29700 ORUFI08G13030 ORUFI08G24030 ORUFI04G00710 ORUFI01G42230 ORUFI05G22860 ORUFI02G35340 ORUFI12G05550 ORUFI07G24820 ORUFI03G34960 ORUFI11G08560 ORUFI03G22450 EPlORUG00000000309 ORUFI01G45890 ORUFI06G23650 ORUFI09G06240 ORUFI06G05360 ORUFI09G16010 ORUFI10G17510 ORUFI01G26520
ORUFI09G12090 ORUFI07G22090 ORUFI06G04320 ORUFI08G06450 EPlORUG00000002382 ORUFI06G27970 ORUFI07G07640 ORUFI02G12870 ORUFI12G09700 ORUFI01G02710 EPlORUG00000001577 ORUFI04G24800 ORUFI02G01930 ORUFI09G07380 ORUFI05G19330 ORUFI05G17730 ORUFI04G11540 ORUFI03G21010 ORUFI05G02770 ORUFI06G25730 ORUFI06G28920 ORUFI03G21820 ORUFI05G29110 ORUFI06G15820 ORUFI03G26710
ORUFI02G24140 ORUFI03G31400 ORUFI01G20640 ORUFI09G12680 ORUFI02G07740 ORUFI08G16260 ORUFI03G39950 ORUFI07G07780 ORUFI01G42920 ORUFI11G21580 ORUFI03G42280 ORUFI01G35390 ORUFI01G21420 ORUFI01G48020 ORUFI07G17210 ORUFI05G20640 ORUFI05G14260 ORUFI03G17370 ORUFI03G19730 ORUFI04G32570 ORUFI09G06550 ORUFI11G03430 ORUFI10G03320 ORUFI04G08160 ORUFI06G25710
ORUFI01G45240 ORUFI03G24790 ORUFI06G23240 ORUFI10G00970 ORUFI05G07150 ORUFI12G04350 ORUFI02G22240 ORUFI06G19640 ORUFI01G08880 ORUFI07G00740 ORUFI03G21060 ORUFI07G26130 ORUFI06G21640 ORUFI02G34060 ORUFI11G24700 ORUFI01G46220 ORUFI08G23590 ORUFI01G36650 ORUFI01G48510 ORUFI10G01400 ORUFI03G20440 ORUFI07G15090 ORUFI04G02230 ORUFI03G34570 ORUFI02G36440
ORUFI04G10770 ORUFI07G01550 ORUFI02G27270 ORUFI04G16830 ORUFI04G19730 ORUFI12G17760 ORUFI02G24470 ORUFI01G15000 ORUFI06G04170 ORUFI06G20680 ORUFI10G17980 ORUFI11G06770 ORUFI02G17280 ORUFI11G09050 ORUFI01G34980 ORUFI01G04910 ORUFI01G20250 ORUFI03G40140 ORUFI03G05110 ORUFI01G05640 ORUFI08G11460 ORUFI08G22510 ORUFI05G06130 ORUFI12G04860 ORUFI11G20500
ORUFI03G21680 ORUFI08G11690 ORUFI05G05810 ORUFI12G19450 ORUFI12G19720 ORUFI01G47040 ORUFI04G31790 ORUFI04G04860 ORUFI09G20390 ORUFI06G15420 ORUFI01G42700 ORUFI12G13830 ORUFI03G02260 ORUFI01G45040 ORUFI07G21540 ORUFI02G18790 ORUFI04G04560 ORUFI07G26740 ORUFI01G23380 ORUFI12G20220 ORUFI06G07570 ORUFI01G48060 ORUFI06G19150 ORUFI12G05340 ORUFI11G00560
ORUFI02G10760 ORUFI05G03000 ORUFI01G12560 ORUFI05G18740 ORUFI10G13990 ORUFI02G24020 ORUFI07G14990 ORUFI04G17140 ORUFI05G10940 ORUFI12G00860 ORUFI04G24080 ORUFI02G31640 ORUFI12G19800 ORUFI05G29760 ORUFI02G20290 ORUFI01G40190 ORUFI03G17700 ORUFI03G04740 ORUFI04G12630 ORUFI03G14490 ORUFI01G10370 ORUFI09G07950 ORUFI06G17280 ORUFI02G18940 ORUFI09G19380
ORUFI09G05410 ORUFI10G04740 ORUFI03G39850 ORUFI04G15800 ORUFI05G06810 ORUFI08G02990 ORUFI12G00030 ORUFI01G40110 ORUFI01G48720 ORUFI06G27230 ORUFI02G01580 ORUFI07G28420 ORUFI05G14760 ORUFI05G14780 ORUFI02G06170 ORUFI02G17490 ORUFI01G32980 ORUFI04G08240 ORUFI01G36430 ORUFI07G21810 ORUFI11G20290 ORUFI10G03800 ORUFI12G19010 ORUFI11G11160 ORUFI02G11020
ORUFI10G18960 ORUFI07G02580 ORUFI02G19020 ORUFI08G00480 ORUFI08G02390 ORUFI01G19840 EPlORUG00000000321 ORUFI03G24000 ORUFI06G28210 ORUFI09G05540 ORUFI01G08990 ORUFI09G16990 ORUFI03G03310 ORUFI06G28910 ORUFI06G23180 ORUFI01G08290 ORUFI03G17080 ORUFI03G17390 ORUFI10G12810 ORUFI02G37340 ORUFI07G14650 ORUFI11G19350 ORUFI03G36830 ORUFI07G16320 ORUFI04G18300
ORUFI01G29170 ORUFI02G04600 ORUFI02G25990 ORUFI03G19340 ORUFI05G26110 EPlORUG00000000589 ORUFI02G05070 ORUFI06G00590 ORUFI08G11620 ORUFI01G06720 ORUFI12G15270 ORUFI03G41360 ORUFI04G13340 ORUFI07G02050 ORUFI07G08420 ORUFI08G07590 ORUFI04G18070 ORUFI01G08250 ORUFI03G39200 ORUFI11G09930 ORUFI12G12680 ORUFI08G23630 ORUFI02G29750 ORUFI08G18640 ORUFI03G06440
ORUFI07G23190 ORUFI09G11050 ORUFI07G14080 ORUFI05G08720 ORUFI06G28690 ORUFI05G10250 ORUFI12G18330 ORUFI02G06640 ORUFI07G21230 ORUFI02G37450 ORUFI08G01480 ORUFI10G08880 ORUFI02G14330 ORUFI06G08270 ORUFI09G07270 ORUFI01G29560 ORUFI02G12850 ORUFI01G25190 ORUFI05G16680 ORUFI10G15380 ORUFI11G10450 ORUFI04G25900 ORUFI01G30090 ORUFI08G24400 ORUFI08G02050
ORUFI03G39610 ORUFI08G22350 ORUFI02G10410 ORUFI04G03790 ORUFI07G03690 ORUFI01G39780 ORUFI04G29820 ORUFI11G01090 ORUFI06G02950 ORUFI07G05330 ORUFI07G23630 ORUFI11G01800 ORUFI01G07530 ORUFI06G02220 ORUFI06G03520 ORUFI04G15120 ORUFI01G47580 ORUFI02G27460 ORUFI03G42940 ORUFI03G35190 ORUFI05G14430 ORUFI07G09120 ORUFI07G25710 ORUFI05G17700 ORUFI03G24770
ORUFI02G05890 ORUFI07G04680 ORUFI02G24390 ORUFI09G19540 ORUFI08G12590 ORUFI06G28670 ORUFI01G33280 ORUFI12G07160 ORUFI05G28260 ORUFI01G41690 ORUFI06G29870 ORUFI07G24160 ORUFI04G05770 ORUFI01G22890 ORUFI10G08760 ORUFI08G08900 ORUFI06G06640 ORUFI01G07140 ORUFI03G36460 ORUFI08G18150 ORUFI02G27870 ORUFI07G26330 ORUFI01G01080 ORUFI04G12470 ORUFI07G03920
ORUFI10G15990 ORUFI08G11140 ORUFI03G35800 ORUFI04G12750 ORUFI04G02850 ORUFI04G15280 ORUFI02G30040 ORUFI07G23730 ORUFI07G06790 ORUFI12G21960 ORUFI05G02780 ORUFI05G20130 ORUFI01G06730 ORUFI03G34470 ORUFI08G15810 ORUFI11G17440 ORUFI05G02500 ORUFI06G05880 ORUFI05G02760 ORUFI03G20470 ORUFI11G23060 ORUFI10G11570 ORUFI10G11150 ORUFI12G15560 ORUFI08G04780
ORUFI07G20660 ORUFI06G08970 ORUFI04G09570 ORUFI02G20590 ORUFI06G09630 ORUFI10G00650 ORUFI01G06190 EPlORUG00000000330 ORUFI02G03010 ORUFI03G33460 ORUFI09G04140 ORUFI02G00110 ORUFI08G24730 ORUFI01G49290 ORUFI01G26490 ORUFI03G11040 ORUFI10G11390 ORUFI05G12350 ORUFI02G11820 EPlORUG00000000713 ORUFI09G14170 ORUFI03G07940 ORUFI04G25030 ORUFI04G31250 ORUFI01G16280
ORUFI09G18520 ORUFI08G21940 ORUFI07G17720 ORUFI03G26980 ORUFI05G10490 ORUFI09G20710 ORUFI06G12320 ORUFI06G18490 ORUFI08G00380 ORUFI11G01210 ORUFI04G08740 ORUFI07G22250 ORUFI01G10630 ORUFI11G23930 ORUFI09G13380 ORUFI08G11980 ORUFI07G03620 ORUFI10G20210 ORUFI03G37720 ORUFI02G22900 ORUFI12G10000 ORUFI03G36410 ORUFI02G35900 ORUFI02G33880 ORUFI01G01220
ORUFI02G21050 ORUFI08G02530 ORUFI02G10430 ORUFI02G33200 ORUFI05G07950 ORUFI10G16240 ORUFI12G17700 ORUFI01G01340 ORUFI05G19590 ORUFI03G25030 ORUFI06G09000 ORUFI07G14090 ORUFI12G18420 ORUFI07G11350 ORUFI02G19370 ORUFI01G36790 ORUFI11G00260 ORUFI04G31040 ORUFI02G30910 ORUFI04G03070 ORUFI05G20540 ORUFI12G05880 ORUFI11G22540 ORUFI07G11440 ORUFI07G00450
ORUFI06G11380 ORUFI05G27450 ORUFI05G14390 ORUFI02G28770 ORUFI03G26460 ORUFI11G00180 ORUFI08G11550 ORUFI01G13680 ORUFI06G13260 ORUFI11G00440 ORUFI02G24330 ORUFI12G19330 ORUFI01G29960 ORUFI10G08070 ORUFI03G28220 ORUFI10G07880 ORUFI02G33610 ORUFI09G04370 ORUFI01G10720 ORUFI02G31140 ORUFI08G07550 ORUFI03G02010 ORUFI10G00530 ORUFI07G02200 ORUFI05G24400
ORUFI03G10740 ORUFI09G14710 ORUFI05G25340 ORUFI02G21310 ORUFI07G08620 ORUFI11G07600 ORUFI01G11470 ORUFI12G19920 ORUFI03G01620 ORUFI03G03650 ORUFI05G27380 ORUFI01G06890 ORUFI08G17030 ORUFI06G16640 ORUFI02G04910 ORUFI04G18980 ORUFI09G10480 ORUFI01G30600 ORUFI03G34740 ORUFI04G03630 ORUFI02G35790 ORUFI11G03150 ORUFI11G20230 ORUFI11G18400 ORUFI07G13340
ORUFI04G11900 EPlORUG00000002564 ORUFI05G22310 ORUFI01G40340 ORUFI03G10620 ORUFI06G27940 ORUFI08G25310 ORUFI08G01450 ORUFI09G18020 ORUFI03G14720 ORUFI11G05420 ORUFI01G12880 ORUFI04G24380 ORUFI09G13660 ORUFI08G22770 ORUFI05G05430 ORUFI05G13740 ORUFI11G01660 ORUFI06G25260 ORUFI04G11180 ORUFI01G26720 ORUFI05G27180 ORUFI08G03390 ORUFI01G42620 ORUFI03G07830
ORUFI06G20920 ORUFI02G21010 ORUFI01G00660 ORUFI01G15790 ORUFI01G13060 ORUFI01G40170 ORUFI02G14110 ORUFI03G25770 ORUFI01G38230 ORUFI12G07010 ORUFI09G14930 ORUFI03G15970 ORUFI03G19930 ORUFI03G33000 ORUFI05G26440 ORUFI02G38080 ORUFI11G16280 ORUFI04G14970 ORUFI05G28360 ORUFI01G30340 ORUFI11G04310 ORUFI05G08520 ORUFI07G04790 ORUFI02G31180 ORUFI12G21630
ORUFI04G20350 ORUFI03G25160 ORUFI08G03710 ORUFI10G19500 ORUFI02G38520 ORUFI01G31140 ORUFI01G05290 ORUFI09G00110 ORUFI08G06520 ORUFI05G27950 ORUFI05G22560 ORUFI08G18460 ORUFI12G13410 ORUFI07G23510 ORUFI01G24160 ORUFI03G36030 ORUFI02G14390 ORUFI06G10370 ORUFI03G03200 ORUFI02G34800 ORUFI01G06680 ORUFI09G17430 ORUFI06G29280 ORUFI08G01420 ORUFI07G06900
ORUFI10G03470 ORUFI01G02830 ORUFI10G04350 ORUFI03G42850 ORUFI08G14040 ORUFI12G21530 ORUFI06G00750 ORUFI09G18290 ORUFI11G03740 ORUFI02G23970 ORUFI12G18550 ORUFI02G33300 ORUFI05G29490 ORUFI11G17890 ORUFI07G11110 ORUFI11G07010 ORUFI08G17350 ORUFI09G20920 ORUFI10G04980 ORUFI01G09870 ORUFI12G03530 ORUFI03G02210 ORUFI05G09940 ORUFI09G15720 ORUFI12G21110
ORUFI11G21690 ORUFI01G12080 ORUFI06G03220 ORUFI09G12280 ORUFI01G08460 ORUFI07G15360 ORUFI01G23160 ORUFI04G06970 ORUFI01G14820 ORUFI12G21010 ORUFI12G17660 ORUFI02G20750 ORUFI02G19140 ORUFI11G08900 ORUFI12G21440 ORUFI07G07800 ORUFI08G22180 ORUFI10G00120 ORUFI03G18190 ORUFI03G04590 ORUFI03G20680 ORUFI05G13590 ORUFI01G48750 ORUFI04G26940 ORUFI11G01040
ORUFI02G08140 ORUFI06G21900 ORUFI01G11300 ORUFI08G06840 ORUFI08G14190 ORUFI08G11610 ORUFI05G12420 ORUFI04G25700 ORUFI05G23960 ORUFI07G00150 ORUFI09G18420 ORUFI08G13690 ORUFI11G21560 ORUFI12G14450 ORUFI07G16750 ORUFI10G06920 ORUFI09G07580 ORUFI02G20420 ORUFI03G03960 ORUFI02G00760 ORUFI01G28640 ORUFI08G23380 ORUFI03G38370 ORUFI04G09690 ORUFI02G17600
ORUFI02G18300 ORUFI08G12770 ORUFI02G19270 ORUFI03G17860 ORUFI07G23220 ORUFI09G09780 ORUFI03G11580 ORUFI04G13790 ORUFI01G16000 ORUFI11G10340 ORUFI11G07590 ORUFI01G08960 ORUFI12G10890 ORUFI06G00230 ORUFI01G28930 ORUFI09G03470 ORUFI10G01780 ORUFI02G16940 ORUFI06G00840 ORUFI08G26400 ORUFI03G23550 ORUFI01G08840 ORUFI01G40580 ORUFI11G25440 ORUFI03G28230
ORUFI01G35470 EPlORUG00000000483 ORUFI08G02890 ORUFI10G03770 ORUFI02G01490 ORUFI02G01740 ORUFI01G22310 ORUFI09G19260 ORUFI06G14290 ORUFI03G05470 ORUFI11G12300 ORUFI09G00560 ORUFI03G34690 ORUFI10G09230 ORUFI03G38990 ORUFI09G06480 ORUFI05G19690 ORUFI12G15150 ORUFI03G22460 ORUFI01G07010 ORUFI05G15500 ORUFI06G05640 ORUFI08G09590 ORUFI03G18450 ORUFI02G13160
ORUFI08G20780 ORUFI08G14260 ORUFI08G16620 ORUFI03G14260 ORUFI11G17400 ORUFI03G17630 ORUFI12G02230 ORUFI08G16290 ORUFI03G06870 ORUFI09G17600 ORUFI12G19310 ORUFI01G25580 ORUFI01G30580 ORUFI06G16340 ORUFI05G01330 ORUFI11G12990 ORUFI11G06930 ORUFI06G09390 ORUFI03G42240 EPlORUG00000000386 ORUFI06G10320 ORUFI02G15850 ORUFI04G29550 ORUFI03G26320 ORUFI08G24430
ORUFI08G13430 ORUFI01G08230 ORUFI02G07710 ORUFI02G14520 ORUFI03G16450 ORUFI01G44610 ORUFI06G27410 ORUFI06G26200 ORUFI06G01880 ORUFI03G29360 ORUFI05G20600 ORUFI07G04310 ORUFI06G09470 ORUFI04G01710 ORUFI10G12820 ORUFI03G17890 ORUFI01G20650 ORUFI03G10510 ORUFI01G10030 ORUFI08G20810 ORUFI12G03890 ORUFI12G04760 ORUFI06G15230 ORUFI08G07900 ORUFI07G25480
ORUFI08G05640 ORUFI09G03910 ORUFI01G04210 ORUFI04G04900 ORUFI07G22260 ORUFI06G26370 ORUFI02G25450 ORUFI09G15060 ORUFI05G07380 ORUFI04G30050 ORUFI08G09080 ORUFI03G39520 ORUFI10G04310 ORUFI03G31030 ORUFI08G10560 ORUFI06G25330 ORUFI03G15430 ORUFI02G20110 ORUFI01G16360 ORUFI03G03980 ORUFI11G10110 ORUFI06G00870 ORUFI04G30990 ORUFI02G01880 ORUFI01G46130
ORUFI02G25120 ORUFI05G27370 ORUFI12G04790 ORUFI11G01960 ORUFI11G11200 ORUFI05G06450 ORUFI02G17970 ORUFI03G08030 ORUFI01G04140 ORUFI06G03730 ORUFI12G14190 ORUFI04G23870 ORUFI08G05060 ORUFI11G02310 ORUFI11G03640 ORUFI06G10330 ORUFI02G34790 ORUFI03G28970 ORUFI07G16140 ORUFI09G08420 ORUFI05G06420 ORUFI07G26670 ORUFI08G06860 ORUFI01G01470 ORUFI11G14450
ORUFI07G18700 ORUFI03G24120 ORUFI05G26560 ORUFI03G38500 ORUFI11G14030 ORUFI07G25060 ORUFI05G15790 ORUFI08G15490 ORUFI07G16530 ORUFI07G04270 ORUFI08G09600 ORUFI07G21560 ORUFI02G06810 ORUFI09G10150 ORUFI01G05380 ORUFI07G00950 ORUFI10G17580 ORUFI08G19300 ORUFI05G14770 ORUFI03G07420 ORUFI09G05500 ORUFI06G01990 ORUFI05G22930 ORUFI05G18960 ORUFI07G07900
ORUFI01G26180 ORUFI03G05610 ORUFI02G08110 ORUFI06G24960 ORUFI05G25460 ORUFI03G03340 ORUFI05G27810 ORUFI09G08380 ORUFI12G06780 ORUFI08G06360 ORUFI02G09000 ORUFI06G16170 ORUFI08G14250 ORUFI10G08060 ORUFI12G03020 ORUFI08G11850 ORUFI05G20500 ORUFI07G07830 ORUFI12G12870 ORUFI05G20440 ORUFI02G10680 ORUFI02G27230 ORUFI04G13990 ORUFI08G05900 ORUFI01G35580
ORUFI12G13440 ORUFI07G03300 ORUFI06G02050 ORUFI12G04820 ORUFI06G10050 ORUFI11G20040 ORUFI10G10380 ORUFI11G02190 ORUFI07G24910 ORUFI05G27650 ORUFI11G12420 ORUFI09G18660 ORUFI06G30150 ORUFI02G09510 ORUFI02G02160 ORUFI09G13770 ORUFI01G42870 ORUFI09G10660 ORUFI01G18660 ORUFI03G41910 ORUFI02G28660 ORUFI02G11320 ORUFI11G14520 ORUFI04G31340 ORUFI01G36850
ORUFI01G33300 ORUFI10G16980 ORUFI12G19930 ORUFI03G08740 ORUFI02G11530 ORUFI06G29330 ORUFI10G04340 ORUFI05G00360 ORUFI08G17770 ORUFI12G07240 ORUFI03G42210 ORUFI06G11070 ORUFI09G21510 ORUFI11G24830 ORUFI04G32080 ORUFI03G34920 ORUFI10G16580 ORUFI06G03160 ORUFI09G14850 ORUFI08G22250 ORUFI05G24240 ORUFI11G19920 ORUFI08G20260 ORUFI03G06550 ORUFI02G34320
ORUFI01G29010 ORUFI03G04250 ORUFI06G06560 ORUFI11G09640 ORUFI03G17930 ORUFI01G24760 ORUFI05G08600 ORUFI04G19910 ORUFI07G17820 ORUFI01G06440 ORUFI10G05850 ORUFI06G05780 ORUFI06G01100 ORUFI03G30520 ORUFI07G21780 ORUFI11G24360 ORUFI03G43040 ORUFI12G03340 ORUFI03G10250 ORUFI05G03670 ORUFI09G21680 ORUFI08G05500 ORUFI09G16910 ORUFI02G34100 ORUFI06G04850
ORUFI01G29870 ORUFI10G06030 ORUFI01G28590 ORUFI03G39640 ORUFI10G19420 EPlORUG00000002842 ORUFI06G02410 ORUFI08G25890 ORUFI05G04800 ORUFI01G46020 ORUFI04G11940 ORUFI11G03530 ORUFI02G10750 ORUFI04G17230 ORUFI04G18060 ORUFI03G11510 ORUFI01G26590 ORUFI07G08060 ORUFI03G25290 ORUFI06G21620 ORUFI11G05760 ORUFI06G04140 ORUFI09G16850 ORUFI06G29100 ORUFI01G02090
ORUFI07G09790 ORUFI08G02040 ORUFI03G15560 ORUFI04G30460 ORUFI09G07600 ORUFI07G20150 ORUFI06G14920 ORUFI11G24660 ORUFI06G03150 ORUFI07G06290 ORUFI05G25680 ORUFI08G04820 ORUFI08G20290 ORUFI02G07980 ORUFI06G12260 ORUFI06G19160 ORUFI11G11090 ORUFI05G26370 ORUFI01G22670 ORUFI08G03950 ORUFI01G27500 ORUFI11G07170 ORUFI01G00360 ORUFI07G02130 ORUFI01G43490
ORUFI02G21210 ORUFI11G05490 ORUFI10G10100 ORUFI01G43290 ORUFI03G23920 ORUFI03G01880 ORUFI05G17230 ORUFI01G21990 ORUFI01G43600 ORUFI11G20880 ORUFI11G18520 ORUFI05G10950 ORUFI04G17840 ORUFI01G15570 ORUFI07G19700 ORUFI07G14690 ORUFI02G26320 ORUFI11G25510 ORUFI05G04370 ORUFI12G17550 ORUFI12G16610 ORUFI02G08240 ORUFI09G13130 ORUFI03G11770 ORUFI04G32440
ORUFI04G32120 ORUFI08G07950 ORUFI07G25970 ORUFI12G01550 ORUFI03G28520 ORUFI01G47090 ORUFI04G25970 ORUFI02G07200 ORUFI11G16910 ORUFI09G01320 ORUFI05G19200 ORUFI01G17500 ORUFI12G16970 ORUFI05G03830 ORUFI08G13110 ORUFI03G26660 ORUFI10G20990 ORUFI04G14570 ORUFI01G23320 ORUFI12G08800 ORUFI05G26240 ORUFI05G13810 EPlORUG00000003067 ORUFI07G08700 ORUFI09G16070
ORUFI11G17980 ORUFI06G12900 ORUFI04G28000 ORUFI03G31420 ORUFI03G07230 ORUFI02G04770 ORUFI09G08490 ORUFI06G02200 ORUFI05G13660 ORUFI09G00740 ORUFI01G34150 ORUFI12G02730 ORUFI12G05330 ORUFI08G04260 ORUFI10G12020 ORUFI10G14650 ORUFI02G32630 ORUFI12G19300 ORUFI01G37800 ORUFI12G05150 ORUFI12G20290 ORUFI02G14590 ORUFI12G20280 ORUFI06G07300 ORUFI03G04140
ORUFI02G34700 ORUFI06G17040 ORUFI01G37980 ORUFI12G14330 ORUFI01G19570 ORUFI11G00300 ORUFI04G09670 ORUFI04G27440 ORUFI04G18250 ORUFI08G03810 ORUFI03G39860 ORUFI09G09920 ORUFI02G32370 ORUFI06G04680 ORUFI06G30300 ORUFI09G11660 ORUFI03G32310 ORUFI01G29100 ORUFI02G11430 ORUFI10G18970 ORUFI05G23640 ORUFI11G17060 ORUFI03G32860 ORUFI10G16020 ORUFI12G14380
ORUFI02G00740 ORUFI12G05950 ORUFI08G00780 ORUFI02G33600 ORUFI05G09310 ORUFI09G01960 ORUFI01G25870 ORUFI11G13380 ORUFI01G18290 ORUFI10G16850 ORUFI07G15810 ORUFI05G28570 ORUFI05G00870 ORUFI11G21110 ORUFI03G23580 ORUFI03G33860 ORUFI09G17420 ORUFI08G16670 ORUFI05G02340 ORUFI01G43870 ORUFI08G23290 ORUFI08G23490 ORUFI01G48450 ORUFI03G39240 ORUFI11G19010
ORUFI01G17460 ORUFI01G47870 ORUFI01G29660 ORUFI01G48370 ORUFI04G14850 ORUFI08G02630 ORUFI09G17120 ORUFI01G46010 ORUFI07G10440 ORUFI05G00810 ORUFI10G19720 ORUFI03G32200 ORUFI02G18180 ORUFI01G42990 ORUFI05G28900 ORUFI01G04030 ORUFI10G16990 ORUFI09G08150 ORUFI04G14410 ORUFI02G05300 ORUFI02G31710 ORUFI05G21240 ORUFI06G28260 ORUFI02G35570 ORUFI03G22230
ORUFI05G12600 ORUFI06G19990 ORUFI08G19210 ORUFI08G20090 ORUFI05G02330 ORUFI04G32240 ORUFI01G32830 ORUFI03G32610 ORUFI01G19920 ORUFI04G15600 EPlORUG00000000506 ORUFI01G13590 ORUFI01G15180 ORUFI12G04980 ORUFI01G06250 ORUFI11G03310 ORUFI02G16270 ORUFI11G23130 ORUFI08G21670 ORUFI04G21860 ORUFI02G33430 ORUFI11G05500 ORUFI01G29540 ORUFI11G14660 ORUFI06G27090
ORUFI02G35760 ORUFI03G33850 ORUFI03G40740 ORUFI04G22540 ORUFI12G21400 ORUFI06G22600 ORUFI11G24540 ORUFI04G23680 ORUFI02G19810 ORUFI05G27000 ORUFI07G01970 ORUFI02G38820 ORUFI05G05240 ORUFI03G25430 ORUFI07G10190 ORUFI03G30320 ORUFI02G18880 ORUFI12G21740 ORUFI02G06330 ORUFI03G00670 ORUFI11G02730 ORUFI01G04860 ORUFI03G29800 ORUFI10G19030 ORUFI05G18490
ORUFI05G09060 ORUFI03G01710 ORUFI03G05190 ORUFI01G12720 ORUFI03G03160 ORUFI11G20980 ORUFI09G00340 ORUFI04G16980 ORUFI12G22350 ORUFI12G13780 ORUFI05G16040 ORUFI03G33150 ORUFI08G18800 ORUFI04G31240 ORUFI11G11030 ORUFI09G10590 ORUFI04G13120 ORUFI06G29720 ORUFI09G05010 ORUFI07G13280 ORUFI07G19730 ORUFI01G16310 ORUFI02G16230 ORUFI11G13530 ORUFI05G27710
ORUFI07G13800 ORUFI01G46420 ORUFI06G26740 ORUFI07G09730 ORUFI03G31120 ORUFI08G06540 ORUFI10G07710 ORUFI06G21970 ORUFI05G00880 ORUFI03G28950 ORUFI03G38420 ORUFI03G19210 ORUFI09G18840 ORUFI02G10340 EPlORUG00000000512 ORUFI12G16270 ORUFI05G05670 ORUFI04G04820 ORUFI10G01000 ORUFI05G04170 ORUFI09G18560 ORUFI05G12490 ORUFI04G11800 ORUFI01G10890 ORUFI05G27430
ORUFI06G09820 ORUFI09G00790 ORUFI04G07400 ORUFI06G07090 ORUFI02G02520 ORUFI05G22090 ORUFI04G31500 ORUFI04G08680 ORUFI01G31850 ORUFI09G09010 ORUFI04G10140 ORUFI07G01610 ORUFI03G40800 ORUFI12G15730 ORUFI02G00420 ORUFI04G26420 ORUFI04G21500 EPlORUG00000003109 ORUFI04G13920 ORUFI04G25640 ORUFI02G15400 ORUFI10G11360 ORUFI10G00640 ORUFI06G24210 ORUFI02G15700
ORUFI10G14540 ORUFI11G18320 ORUFI02G06840 ORUFI10G05760 ORUFI07G26390 ORUFI07G06980 ORUFI09G10980 ORUFI12G13060 ORUFI03G28190 ORUFI07G02440 ORUFI10G14040 ORUFI06G09700 ORUFI04G16760 ORUFI03G31140 ORUFI04G24300 ORUFI07G10160 ORUFI05G21500 ORUFI03G40990 ORUFI12G07920 ORUFI08G18180 ORUFI02G31750 ORUFI10G13130 ORUFI10G12090 ORUFI02G33990 ORUFI02G08130
ORUFI03G04100 ORUFI11G20400 ORUFI10G09430 ORUFI03G34820 ORUFI10G06150 ORUFI03G39030 ORUFI06G11710 ORUFI08G25960 ORUFI04G08290 ORUFI07G04210 ORUFI03G40620 ORUFI03G17380 ORUFI08G05560 ORUFI05G15270 ORUFI01G32710 ORUFI07G19930 ORUFI08G09740 ORUFI07G03180 ORUFI12G02260 ORUFI02G23990 ORUFI11G12980 ORUFI06G01500 ORUFI01G47940 ORUFI03G08460 ORUFI08G01250
ORUFI07G14730 ORUFI06G01460 ORUFI06G16650 ORUFI09G04730 ORUFI08G15030 ORUFI07G12330 ORUFI05G03320 ORUFI12G21190 ORUFI06G06630 ORUFI09G16340 ORUFI03G23970 ORUFI04G21730 ORUFI10G14330 ORUFI03G35260 ORUFI01G06580 ORUFI01G44760 ORUFI08G01340 ORUFI11G20620 ORUFI02G09790 ORUFI02G36730 ORUFI02G27920 ORUFI04G29680 ORUFI06G27530 ORUFI06G21090 ORUFI03G03470
ORUFI03G07500 ORUFI03G42070 ORUFI11G07040 ORUFI02G24420 ORUFI01G06530 ORUFI12G07970 ORUFI07G26000 ORUFI02G20670 ORUFI07G16410 ORUFI01G29830 ORUFI05G09300 ORUFI04G20230 ORUFI04G17180 ORUFI04G20980 ORUFI01G11380 ORUFI05G21410 ORUFI07G05110 ORUFI06G23980 ORUFI04G15920 ORUFI02G02940 ORUFI02G15090 ORUFI05G17770 ORUFI03G32820 ORUFI03G28880 ORUFI02G39120
ORUFI06G26590 ORUFI04G19100 ORUFI02G30200 ORUFI06G12700 ORUFI07G15560 ORUFI12G21090 ORUFI03G36140 ORUFI03G13760 ORUFI07G09770 ORUFI05G23700 ORUFI07G01490 ORUFI01G11390 ORUFI07G12830 ORUFI03G19250 ORUFI03G38260 ORUFI12G17590 ORUFI02G03960 ORUFI04G13250 ORUFI04G12100 ORUFI05G18790 ORUFI03G26860 ORUFI05G20550 ORUFI07G08320 ORUFI11G21990 ORUFI07G12700
ORUFI05G19240 ORUFI06G07380 ORUFI07G20010 ORUFI07G03580 ORUFI06G18840 ORUFI08G02210 ORUFI12G14580 ORUFI10G19050 ORUFI01G31810 ORUFI08G10210 ORUFI01G07500 ORUFI08G16050 ORUFI06G01790 ORUFI10G13450 ORUFI04G10950 ORUFI06G08060 ORUFI01G31950 ORUFI02G18290 ORUFI11G07840 ORUFI06G19250 ORUFI05G23770 ORUFI01G02180 ORUFI12G18600 ORUFI01G33110 ORUFI10G02220

Regulon: ORUFI06G06250 targets
